Pathway: Cysteine and methionine metabolism - Mycoplasma mobile
KEGG pathway mmo00270
Organism: Mycoplasma mobile (Prokaryotes > Bacteria > Mycoplasmatota > Mesomycoplasma)
The steps and any description are KEGG's general ones. This genome's genes are matched to them by orthology.
Class: Metabolism > Amino acid metabolism

## Reactions
L-Methionine => S-Adenosyl-L-methionine. Orthophosphate + Diphosphate + S-Adenosyl-L-methionine <=> ATP + L-Methionine + H2O (R00177, EC 2.5.1.6). Catalysed by S-adenosylmethionine synthetase: metK (MMOB3090).
5'-Methylthioadenosine => 5-Methylthio-D-ribose. 5'-Methylthioadenosine + H2O <=> Adenine + 5-Methylthio-D-ribose (R01401, EC 3.2.2.9). Catalysed by adenosylhomocysteine nucleosidase: pfs (MMOB2770).
S-Adenosyl-L-homocysteine => S-Ribosyl-L-homocysteine. S-Adenosyl-L-homocysteine + H2O <=> S-Ribosyl-L-homocysteine + Adenine (R00194, EC 3.2.2.9). Catalysed by adenosylhomocysteine nucleosidase: pfs.
Mercaptopyruvate => 3-Mercaptolactate. 3-Mercaptolactate + NAD+ <=> Mercaptopyruvate + NADH + H+ (R03104, EC 1.1.1.27). Catalysed by L-lactate dehydrogenase: ldh (MMOB0410).
